Coenzyme A biosynthesis in Pseudoxanthomonas composti

Class: Cofactor biosynthesis. Proteins placed by automatic annotation (unreviewed entries).

Sub-pathway: CoA from (R)-pantothenate
Step 1 of 5: pantothenate kinase (EC 2.7.1.33). Genes: coaX (EPA99_08325, A0A4Q1JXT9)
  (R)-pantothenate + ATP = (R)-4'-phosphopantothenate + ADP + H(+) [RHEA:16373]
Step 3 of 5: phosphopantothenoylcysteine decarboxylase (EC 4.1.1.36); phosphopantothenate--cysteine ligase (CTP) (EC 6.3.2.5). Genes: coaBC (EPA99_16955, A0A4Q1JTB3)
  N-[(R)-4-phosphopantothenoyl]-L-cysteine + H(+) = (R)-4'-phosphopantetheine + CO2 [RHEA:16793]
  (R)-4'-phosphopantothenate + L-cysteine + CTP = N-[(R)-4-phosphopantothenoyl]-L-cysteine + CMP + diphosphate + H(+) [RHEA:19397]
Step 4 of 5: pantetheine-phosphate adenylyltransferase (EC 2.7.7.3). Genes: coaD (EPA99_01165, A0A4Q1JYM0)
  (R)-4'-phosphopantetheine + ATP + H(+) = 3'-dephospho-CoA + diphosphate [RHEA:19801]
Step 5 of 5: dephospho-CoA kinase (EC 2.7.1.24). Genes: coaE (EPA99_16030, A0A4V1N0S2)
  3'-dephospho-CoA + ATP = ADP + CoA + H(+) [RHEA:18245]
